A KEGG organism pathway
Organism: Brachyspira hampsonii (Prokaryotes > Bacteria > Spirochaetota > Brachyspira)
Derived from the reference map by orthology, which does not show that the pathway is active here.

## Reactions
* Hydrogen selenide => Selenophosphoric acid. ATP + Hydrogen selenide + H2O <=> AMP + Selenophosphoric acid + Orthophosphate (R03595, EC 2.7.9.3). Catalysed by selenide, water dikinase: BHAMNSH16_10560.
* L-Seryl-tRNA(Sec) + Selenophosphoric acid => L-Selenocysteinyl-tRNA(Sec). L-Seryl-tRNA(Sec) + Selenophosphoric acid <=> L-Selenocysteinyl-tRNA(Sec) + Orthophosphate (R08219, EC 2.9.1.1). Catalysed by L-seryl-tRNA(Ser) seleniumtransferase: BHAMNSH16_13950.
* L-Selenocystathionine => Selenohomocysteine. L-Selenocystathionine + H2O <=> Selenohomocysteine + Ammonia + Pyruvate (R04941, EC 4.4.1.13). Catalysed by cysteine-S-conjugate beta-lyase: BHAMNSH16_01670.
* Selenohomocysteine => L-Selenomethionine. Selenohomocysteine + 5-Methyltetrahydropteroyltri-L-glutamate <=> L-Selenomethionine + Tetrahydropteroyltri-L-glutamate (R09365, EC 2.1.1.13). Catalysed by 5-methyltetrahydrofolate--homocysteine methyltransferase: BHAMNSH16_00260, BHAMNSH16_00265.
* L-Selenomethionine => Selenomethionyl-tRNA(Met). ATP + L-Selenomethionine + tRNA(Met) <=> AMP + Diphosphate + Selenomethionyl-tRNA(Met) (R04773, EC 6.1.1.10). Catalysed by methionyl-tRNA synthetase: BHAMNSH16_06130.
* Selenate => Selenite. Selenite + H2O + Ferricytochrome c <=> Selenate + Ferrocytochrome c (R07229, EC 1.97.1.9). Catalysed by putative selenate reductase: BHAMNSH16_01325.
* Selenite => Hydrogen selenide. Hydrogen selenide + 3 NADP+ + 3 H2O <=> Selenite + 3 NADPH + 5 H+ (R03596, EC 1.8.1.9). Catalysed by thioredoxin reductase (NADPH): BHAMNSH16_01010, BHAMNSH16_09060.
* Methylselenic acid => Methaneselenol. 2 NADPH + 2 H+ + Methylselenic acid <=> 2 NADP+ + 2 H2O + Methaneselenol (R09372, EC 1.8.1.9). Catalysed by thioredoxin reductase (NADPH): BHAMNSH16_01010, BHAMNSH16_09060.

This pathway is Selenocompound metabolism - Brachyspira hampsonii.
KEGG pathway bhp00450
Class: Metabolism > Metabolism of other amino acids
